# STRADA
Organism: Homo sapiens

Predicted complexes listed under this subunit:
1. STRADA, CAB39L [hu.MAP, hu.MAP2]
2. STRADA, C5orf24, DTX3, CHFR [hu.MAP2]
3. STRADA, C5orf24, DTX3, CHFR, CAB39L [hu.MAP2]
4. STRADA, C5orf24, DTX3, CHFR, PKNOX2 [hu.MAP2]
5. STRADA, C5orf24, DNAAF8, DTX3, CHFR, PKNOX2 [hu.MAP2]